A KEGG organism pathway
Organism: Bifidobacterium thermophilum (Prokaryotes > Bacteria > Actinomycetota > Bifidobacterium)
Genes are placed on KEGG's reference pathway by orthology. The organism may not use every step.

Reactions:
  1,4-Dihydroxy-2-naphthoate + all-trans-Polyprenyl diphosphate => Demethylmenaquinol. all-trans-Polyprenyl diphosphate + 1,4-Dihydroxy-2-naphthoate <=> Demethylmenaquinol + Diphosphate + CO2 (R10757, EC 2.5.1.74). Catalysed by 1,4-dihydroxy-2-naphthoate polyprenyltransferase: D805_1367.

This pathway is Ubiquinone and other terpenoid-quinone biosynthesis - Bifidobacterium thermophilum.
KEGG pathway btp00130
Class: Metabolism > Metabolism of cofactors and vitamins
